AGORA2 Bacteroides cellulosilyticus ERR2221326, a genome-scale metabolic model of Bacteroides cellulosilyticus ERR2221326: subsystems with one or two reactions

1. 4-Nitrophenyl phosphate phosphohydrolase, EC 3.1.3.1, 3.1.3.2, 3.1.3.41
   4-nitrophenyl phosphate(2-) + H2O → H+ + phosphate + 4-Hydroxynitrobenzene, p-Nitrophenol  (cytosol)
   Genes: ERR2221326.contigs.RAST.CDS.3757 or ERR2221326.contigs.RAST.CDS.5601 or ERR2221326.contigs.RAST.CDS.1239
Subsystem: Aminobenzoate degradation

1. acetoin dehydrogenase complex, EC 2.3.1.190
   (R)-Acetoin + CoA + NAD+ ⇌ Acetaldehyde + Acetyl-CoA + H+ + NADH  (cytosol)
   Genes: ERR2221326.contigs.RAST.CDS.1940 and ERR2221326.contigs.RAST.CDS.1937 and ERR2221326.contigs.RAST.CDS.1939 and ERR2221326.contigs.RAST.CDS.1940
2. Butyrate kinase, reversible, EC 2.7.2.7
   ATP + Butyrate ⇌ ADP + Butanoyl phosphate  (cytosol)
   Genes: ERR2221326.contigs.RAST.CDS.3610
Subsystem: Butanoate metabolism

1. 2 aminoethylphosphonate pyruvate transaminase, EC 2.6.1.37
   (2-Aminoethyl)phosphonate + Pyruvate → L-alanine + Phosphonoacetaldehyde  (cytosol)
   Genes: ERR2221326.contigs.RAST.CDS.3991
Subsystem: Phosphonate and phosphinate metabolism

1. Alanyl Aminopeptidase (Cys-Gly), EC 3.4.11.1, 3.4.11.2, 3.4.11.23, 3.4.13.-, 3.4.13.18
   L-cysteinylglycine + H2O → L-cysteine + Glycine  (cytosol)
   Genes: (ERR2221326.contigs.RAST.CDS.288 or ERR2221326.contigs.RAST.CDS.4455) or (ERR2221326.contigs.RAST.CDS.410 or ERR2221326.contigs.RAST.CDS.2198) or ERR2221326.contigs.RAST.CDS.5514
2. glutathione disulfide reductase, EC 1.8.1.7
   2 Reduced glutathione + NADP+ ⇌ Oxidized glutathione + H+ + NADPH  (cytosol)
Subsystem: Glutathione metabolism

1. Aspartate 1-Decarboxylase, EC 4.1.1.11, 4.1.1.15
   L-aspartate + H+ → beta-alanine + CO2  (cytosol)
   Genes: ERR2221326.contigs.RAST.CDS.652
Subsystem: Beta-alanine metabolism

1. 4-carboxymuconolactone decarboxylase, EC 4.1.1.44
   2-Carboxy-2,5-dihydro-5-oxofuran-2-acetate + H+ → 5-Oxo-4,5-dihydrofuran-2-acetate + CO2  (cytosol)
   Genes: ERR2221326.contigs.RAST.CDS.184 or ERR2221326.contigs.RAST.CDS.3743
Subsystem: Benzoate degradation

1. Coenzyme B:coenzyme M:methanophenazine oxidoreductase, EC 1.8.98.1
   CoM-S-S-CoB + Dihydromethanophenazine ⇌ Coenzyme B + Coenzyme M + Methanophenazine  (cytosol)
   Genes: ERR2221326.contigs.RAST.CDS.1031 or ERR2221326.contigs.RAST.CDS.1030 or ERR2221326.contigs.RAST.CDS.1032
Subsystem: Methane metabolism

1. Glucose-1-Phosphate Thymidylyltransferase, EC 2.7.7.24
   dTTP + D-Glucose 1-phosphate + H+ → dTDP-glucose(2-) + Diphosphate  (cytosol)
   Genes: ERR2221326.contigs.RAST.CDS.5393 or ERR2221326.contigs.RAST.CDS.2302
2. DTDPglucose 4, 6-Dehydratase, EC 4.2.1.46
   dTDP-glucose(2-) → dTDP-4-dehydro-6-deoxy-alpha-D-glucose(2-) + H2O  (cytosol)
   Genes: ERR2221326.contigs.RAST.CDS.5392
Subsystem: Nucleotide sugar metabolism

1. Glutamyl-tRNA synthetase, EC 6.1.1.17
   ATP + L-glutamate + tRNA (Glu) → AMP + L-Glutamyl-tRNA(Glu) + Diphosphate  (cytosol)
   Genes: ERR2221326.contigs.RAST.CDS.4413
Subsystem: tRNA Charging

1. GTP Cyclohydrolase I, EC 3.5.4.16
   GTP + H2O → 7,8-dihydroneopterin 3-triphosphate(4-) + Formate + H+  (cytosol)
   Genes: ERR2221326.contigs.RAST.CDS.5530
Subsystem: Tetrahydrobiopterin metabolism

1. Carboxylic Acid Dissociation, EC 4.2.1.1
   CO2 + H2O ⇌ H+ + Bicarbonate  (cytosol)
   Genes: ERR2221326.contigs.RAST.CDS.4776
Subsystem: Miscellaneous

1. Isopentenyl-Diphosphate D-Isomerase, EC 5.3.3.2
   Isopentenyl diphosphate ⇌ Dimethylallyl diphosphate  (cytosol)
   Genes: ERR2221326.contigs.RAST.CDS.2172 or ERR2221326.contigs.RAST.CDS.1079
Subsystem: Squalene and cholesterol synthesis

1. phosphonoacetaldehyde hydrolase, EC 3.11.1.1
   H2O + Phosphonoacetaldehyde → Acetaldehyde + phosphate  (cytosol)
   Genes: ERR2221326.contigs.RAST.CDS.3990
Subsystem: Aminophosphonate metabolism

1. Inorganic Diphosphatase, EC 3.6.1.1
   H2O + Diphosphate → H+ + 2 phosphate  (cytosol)
2. Inorganic Triphosphatase, EC 3.6.1.25
   H2O + triphosphate(5-) → H+ + phosphate + Diphosphate  (cytosol)
Subsystem: Oxidative phosphorylation

1. NADPH protein-disulfide oxidoreductase
   NADP+ + Protein dithiol ⇌ H+ + NADPH + Protein disulfide  (cytosol)
   Genes: ERR2221326.contigs.RAST.CDS.1816
2. Peptide-methionine thioredoxin-disulfide S-oxidoreductase
   H2O + Peptide-L-methionine + Oxidized thioredoxin ⇌ Peptide-L-methionine (R)-S-oxide + Reduced thioredoxin  (cytosol)
   Genes: ERR2221326.contigs.RAST.CDS.4772
Subsystem: Others

1. RE1944, EC 2.3.1.65
   ATP + Lipoate ⇌ lipoyl-AMP(1-) + Diphosphate  (cytosol)
   Genes: ERR2221326.contigs.RAST.CDS.1938
Subsystem: Lipoate metabolism

1. Sulfate adenyltransferase, EC 2.7.7.4
   ATP + GTP + H2O + sulfate → 5-adenylyl sulfate(2-) + GDP + phosphate + Diphosphate  (cytosol)
   Genes: ERR2221326.contigs.RAST.CDS.2495 and ERR2221326.contigs.RAST.CDS.2496
2. Thioredoxin reductase (EC 1.8.1.9)
   H+ + NADPH + Oxidized thioredoxin ⇌ NADP+ + Reduced thioredoxin  (cytosol)
   Genes: ERR2221326.contigs.RAST.CDS.1014
Subsystem: Sulfur metabolism

1. hydrogen peroxide reductase (thioredoxin), EC 1.11.1.7
   Hydrogen peroxide + Reduced thioredoxin → 2 H2O + Oxidized thioredoxin  (cytosol)
   Genes: ERR2221326.contigs.RAST.CDS.4142 or ERR2221326.contigs.RAST.CDS.2861 or ERR2221326.contigs.RAST.CDS.4691
2. Hydrogen-Peroxide:Hydrogen-Peroxide Oxidoreductase Ec:1.11.1.6
   2 Hydrogen peroxide → 2 H2O + O2  (cytosol)
   Genes: ERR2221326.contigs.RAST.CDS.3197
Subsystem: ROS detoxification